A KEGG organism pathway
Organism: Streptomyces aurantiacus (Prokaryotes > Bacteria > Actinomycetota > Streptomyces)
Projected from a reference pathway through KEGG orthologs, so not all of it need apply to this organism.

## Reactions
* Succinate + Quinone => Fumarate + Hydroquinone. Quinone + Succinate <=> Hydroquinone + Fumarate (R02164, EC 1.3.5.1). Catalysed by succinate dehydrogenase flavoprotein subunit: sdhA (GCM10017557_08800), sdhA (GCM10017557_28030), GCM10017557_30320; succinate dehydrogenase iron-sulfur subunit: GCM10017557_08790, GCM10017557_28040, GCM10017557_30330; succinate dehydrogenase cytochrome b subunit: GCM10017557_08810, GCM10017557_30300; succinate dehydrogenase membrane anchor subunit: GCM10017557_30310.
* Ubiquinone + NADH + H+ => Ubiquinol + NAD+. Ubiquinone + NADH + H+ + 4 H+ <=> Ubiquinol + NAD+ + 4 H+ (R11945, EC 7.1.1.2). Catalysed by NADH-quinone oxidoreductase subunit A: nuoA (GCM10017557_48400), GCM10017557_48740; NADH-quinone oxidoreductase subunit B: nuoB1 (GCM10017557_48410), nuoB2 (GCM10017557_48750); NADH-quinone oxidoreductase subunit C: nuoC (GCM10017557_48420); NADH-quinone oxidoreductase subunit D: nuoD1 (GCM10017557_46630), nuoD2 (GCM10017557_48430); NADH-quinone oxidoreductase subunit E: GCM10017557_48440; NADH-quinone oxidoreductase subunit F: GCM10017557_13470, nuoF (GCM10017557_48450); NADH-quinone oxidoreductase subunit G: nuoG (GCM10017557_48460); NADH-quinone oxidoreductase subunit H: nuoH (GCM10017557_48470), nuoH (GCM10017557_48770); NADH-quinone oxidoreductase subunit I: nuoI1 (GCM10017557_48480), nuoI2 (GCM10017557_48780); NADH-quinone oxidoreductase subunit J: GCM10017557_48490, GCM10017557_48790; NADH-quinone oxidoreductase subunit K: nuoK2 (GCM10017557_48500), nuoK1 (GCM10017557_48800); NADH-quinone oxidoreductase subunit L: nuoL (GCM10017557_48510), GCM10017557_48810; NADH-quinone oxidoreductase subunit M: GCM10017557_48520, GCM10017557_48820; NADH-quinone oxidoreductase subunit N: nuoN (GCM10017557_48530), nuoN (GCM10017557_48830).

## Other genes on the map
* GCM10017557_04640: oxidoreductase [K03885; EC 1.6.5.9]
* GCM10017557_05170: oxidoreductase [K03885; EC 1.6.5.9]
* GCM10017557_32110: oxidoreductase [K03885; EC 1.6.5.9]
* GCM10017557_39640: NADH dehydrogenase [K03885; EC 1.6.5.9]
* GCM10017557_82120: oxidoreductase [K03885; EC 1.6.5.9]
* qcrA (GCM10017557_60540): cytochrome bc1 complex Rieske iron-sulfur subunit [K03890; EC 7.1.1.8]
* qcrB (GCM10017557_07760): cytochrome bc1 complex cytochrome b subunit [K03891; EC 7.1.1.8]
* qcrB (GCM10017557_60550): cytochrome bc1 complex cytochrome b subunit [K03891; EC 7.1.1.8]
* GCM10017557_61770: menaquinol-cytochrome c reductase cytochrome b subunit [K03891; EC 7.1.1.8]
* GCM10017557_60530: cystathionine beta-lyase [K03889; EC 7.1.1.8]
* ctaB (GCM10017557_63120): protoheme IX farnesyltransferase [K02257; EC 2.5.1.141]
* ctaF (GCM10017557_60490): putative cytochrome c oxidase polypeptide 4 [K27109; EC 7.1.1.9]
* ctaE (GCM10017557_60520): putative cytochrome c oxidase subunit 3 [K02276; EC 7.1.1.9]
* ctaD1 (GCM10017557_07380): putative cytochrome c oxidase subunit 1-alpha [K02274; EC 7.1.1.9]
* ctaD1 (GCM10017557_60480): putative cytochrome c oxidase subunit 1-alpha [K02274; EC 7.1.1.9]
* ctaD2 (GCM10017557_61790): putative cytochrome c oxidase subunit 1-beta [K02274; EC 7.1.1.9]
* ctaC (GCM10017557_60470): putative cytochrome c oxidase subunit 2 [K02275; EC 7.1.1.9]
* GCM10017557_63160: cytochrome b561 [K02259; EC 1.17.99.9]
* GCM10017557_41320: cytochrome ubiquinol oxidase subunit I [K00425; EC 7.1.1.7]
* GCM10017557_41310: cytochrome c oxidase assembly protein [K00426; EC 7.1.1.7]
* atpA (GCM10017557_25470): ATP synthase subunit alpha [K02111; EC 7.1.2.2, 7.2.2.1]
* atpD (GCM10017557_25450): ATP synthase subunit beta [K02112; EC 7.1.2.2, 7.2.2.1]
* atpG (GCM10017557_25460): ATP synthase gamma chain [K02115]
* atpH (GCM10017557_25480): ATP synthase subunit delta [K02113]
* atpC (GCM10017557_25440): ATP synthase epsilon chain [K02114]
* atpB (GCM10017557_25510): ATP synthase subunit a [K02108]
* atpF (GCM10017557_25490): ATP synthase subunit b [K02109]
* atpE (GCM10017557_25500): ATP synthase subunit c [K02110]
* ppa (GCM10017557_46460): inorganic pyrophosphatase [K01507; EC 3.6.1.1]
* ppk (GCM10017557_39280): polyphosphate kinase [K00937; EC 2.7.4.1]
* GCM10017557_47460: hypothetical protein [K22468; EC 2.7.4.34]

## Compounds on the reference map, across all species
H2O; ATP; NAD+; NADH; Oxygen; ADP; Orthophosphate; Diphosphate; Succinate; H+; Fumarate; Triphosphate

This pathway is Oxidative phosphorylation - Streptomyces aurantiacus.
KEGG pathway sgm00190
Class: Metabolism > Energy metabolism

## Modules complete in this genome
* NADH:quinone oxidoreductase, prokaryotes (M00144)
* Succinate dehydrogenase, prokaryotes (M00149)
* Cytochrome bc1 complex respiratory unit (M00151)
* Cytochrome c oxidase, prokaryotes (M00155)
* F-type ATPase, prokaryotes and chloroplasts (M00157)
